Pathway: One carbon pool by folate - Antarcticirhabdus aurantiaca
KEGG pathway jav00670
Organism: Antarcticirhabdus aurantiaca (Prokaryotes > Bacteria > Alphaproteobacteria > Antarcticirhabdus)
Genes are placed on KEGG's reference pathway by orthology. The organism may not use every step.
Class: Metabolism > Metabolism of cofactors and vitamins

## C1-unit interconversion, prokaryotes (module M00140, complete in this genome)
1. Tetrahydrofolate <=> 5,10-Methylenetetrahydrofolate. 5,10-Methylenetetrahydrofolate + Glycine + H2O <=> Tetrahydrofolate + L-Serine (R00945, EC 2.1.2.1). Catalysed by glycine hydroxymethyltransferase: OXU80_12780, OXU80_16350.
2. 5,10-Methylenetetrahydrofolate <=> 5,10-Methenyltetrahydrofolate. 5,10-Methylenetetrahydrofolate + NADP+ <=> 5,10-Methenyltetrahydrofolate + NADPH (R01220, EC 1.5.1.5). Catalysed by methylenetetrahydrofolate dehydrogenase (NADP+) / methenyltetrahydrofolate cyclohydrolase: folD (OXU80_04925).
3. 5,10-Methenyltetrahydrofolate <=> 10-Formyltetrahydrofolate. 5,10-Methenyltetrahydrofolate + H2O <=> 10-Formyltetrahydrofolate + H+ (R01655, EC 3.5.4.9). Catalysed by methylenetetrahydrofolate dehydrogenase (NADP+) / methenyltetrahydrofolate cyclohydrolase: folD.
4. 10-Formyltetrahydrofolate <=> Tetrahydrofolate. Tetrahydrofolate + Formate + ATP <=> ADP + Orthophosphate + 10-Formyltetrahydrofolate (R00943, EC 6.3.4.3). Catalysed by formate--tetrahydrofolate ligase: OXU80_07410.

## Betaine biosynthesis, choline => betaine (module M00555, complete in this genome)
1. Choline => Betaine aldehyde. Choline + Acceptor <=> Betaine aldehyde + Reduced acceptor (R01025, EC 1.1.99.1). Catalysed by choline dehydrogenase: betA (OXU80_27790).
2. Betaine aldehyde => Betaine. Betaine aldehyde + NAD+ + H2O <=> Betaine + NADH + 2 H+ (R02565, EC 1.2.1.8). Catalysed by betaine-aldehyde dehydrogenase: betB (OXU80_20405). Alternatively: Betaine aldehyde + NADP+ + H2O <=> Betaine + NADPH + 2 H+ (R02566, EC 1.2.1.8). Catalysed by betaine-aldehyde dehydrogenase: betB.

## Methionine degradation (module M00035, partly present)
1. L-Methionine => S-Adenosyl-L-methionine. Orthophosphate + Diphosphate + S-Adenosyl-L-methionine <=> ATP + L-Methionine + H2O (R00177, EC 2.5.1.6). Catalysed by S-adenosylmethionine synthetase: metK (OXU80_02010).
2. S-Adenosyl-L-methionine => S-Adenosyl-L-homocysteine. S-Adenosyl-L-methionine + DNA cytosine <=> S-Adenosyl-L-homocysteine + 5-Methylcytosine in DNA (R04858, EC 2.1.1.37). Catalysed by DNA (cytosine-5)-methyltransferase 1: OXU80_22395, OXU80_27470, OXU80_27505.
3. S-Adenosyl-L-homocysteine => L-Homocysteine. S-Adenosyl-L-homocysteine + H2O <=> Adenosine + L-Homocysteine (R00192, EC 3.13.2.1). Catalysed by adenosylhomocysteinase: ahcY (OXU80_01810).
4. L-Serine + L-Homocysteine => L-Cystathionine. Reaction R01290. No gene is listed for this step.

## Further reactions
- N,N-Dimethylglycine => Sarcosine. N,N-Dimethylglycine + Tetrahydrofolate + Electron-transferring flavoprotein <=> Sarcosine + 5,10-Methylenetetrahydrofolate + Reduced electron-transferring flavoprotein (R01565, EC 1.5.8.4). Catalysed by dimethylglycine dehydrogenase: OXU80_10315.
- 5-Methyltetrahydrofolate <=> Tetrahydrofolate. 5-Methyltetrahydrofolate + L-Homocysteine <=> Tetrahydrofolate + L-Methionine (R00946, EC 2.1.1.13). Catalysed by 5-methyltetrahydrofolate--homocysteine methyltransferase: OXU80_10340, bmt (OXU80_10400).
- 5,10-Methylenetetrahydrofolate <=> Dihydrofolate. dUMP + 5,10-Methylenetetrahydrofolate <=> Dihydrofolate + dTMP (R02101, EC 2.1.1.45). Catalysed by thymidylate synthase: OXU80_16610, OXU80_27520.
- Dihydrofolate <=> Tetrahydrofolate. Tetrahydrofolate + NAD+ <=> Dihydrofolate + NADH + H+ (R00936, EC 1.5.1.3). Catalysed by dihydrofolate reductase: OXU80_16605.
- Dihydrofolate <=> Tetrahydrofolate. Tetrahydrofolate + NADP+ <=> Dihydrofolate + NADPH + H+ (R00939, EC 1.5.1.3). Catalysed by dihydrofolate reductase: OXU80_16605.
- 5,10-Methylenetetrahydrofolate => 5-Methyltetrahydrofolate. 5-Methyltetrahydrofolate + NAD+ <=> 5,10-Methylenetetrahydrofolate + NADH + H+ (R07168, EC 1.5.1.54). Catalysed by methylenetetrahydrofolate reductase (NADH): OXU80_10345, metF (OXU80_16945).
- Folinic acid => 5,10-Methenyltetrahydrofolate. ATP + Folinic acid + H+ <=> ADP + Orthophosphate + 5,10-Methenyltetrahydrofolate (R02301, EC 6.3.3.2). Catalysed by 5-formyltetrahydrofolate cyclo-ligase: OXU80_19815.
- 5,10-Methenyltetrahydrofolate => Tetrahydrofolate. 5'-Phosphoribosylglycinamide + 5,10-Methenyltetrahydrofolate + H2O <=> 5'-Phosphoribosyl-N-formylglycinamide + Tetrahydrofolate (R04326, EC 2.1.2.2). Catalysed by phosphoribosylglycinamide formyltransferase 1: purN (OXU80_09805).
- 10-Formyltetrahydrofolate => Tetrahydrofolate. 10-Formyltetrahydrofolate + H2O <=> Formate + Tetrahydrofolate (R00944, EC 3.5.1.10). Catalysed by formyltetrahydrofolate deformylase: purU (OXU80_16045).
- 10-Formyltetrahydrofolate <=> Tetrahydrofolate. 10-Formyltetrahydrofolate + 5'-Phosphoribosylglycinamide <=> Tetrahydrofolate + 5'-Phosphoribosyl-N-formylglycinamide (R04325, EC 2.1.2.2). Catalysed by phosphoribosylglycinamide formyltransferase 1: purN.
- 10-Formyltetrahydrofolate <=> Tetrahydrofolate. 10-Formyltetrahydrofolate + 1-(5'-Phosphoribosyl)-5-amino-4-imidazolecarboxamide <=> Tetrahydrofolate + 1-(5'-Phosphoribosyl)-5-formamido-4-imidazolecarboxamide (R04560, EC 2.1.2.3). Catalysed by phosphoribosylaminoimidazolecarboxamide formyltransferase / IMP cyclohydrolase: purH (OXU80_27885).
- Folate => Tetrahydrofolate. Tetrahydrofolate + 2 NAD+ <=> Folate + 2 NADH + 2 H+ (R00937, EC 1.5.1.3). Catalysed by dihydrofolate reductase: OXU80_16605.
- Folate => Tetrahydrofolate. Tetrahydrofolate + 2 NADP+ <=> Folate + 2 NADPH + 2 H+ (R00940, EC 1.5.1.3). Catalysed by dihydrofolate reductase: OXU80_16605.
- Folate <=> Dihydrofolate. Dihydrofolate + NAD+ <=> Folate + NADH + H+ (R02235, EC 1.5.1.3). Catalysed by dihydrofolate reductase: OXU80_16605.
- Folate <=> Dihydrofolate. Dihydrofolate + NADP+ <=> Folate + NADPH + H+ (R02236, EC 1.5.1.3). Catalysed by dihydrofolate reductase: OXU80_16605.

## Other genes on the map
- lpdA (OXU80_00005): dihydrolipoyl dehydrogenase [K00382; EC 1.8.1.4]
- lpdA (OXU80_12140): dihydrolipoyl dehydrogenase [K00382; EC 1.8.1.4]
- lpdA (OXU80_28045): dihydrolipoyl dehydrogenase [K00382; EC 1.8.1.4]

## Modules complete in this genome
- C1-unit interconversion, prokaryotes (M00140)
- Betaine biosynthesis, choline => betaine (M00555)
